Purine biosynthesis in Caminibacter mediatlanticus TB-2

Genome GCF_005843985.1 (Campylobacterota); 17 of 20 orthologous groups present.

- PurF, Glutamine phosphoribosylpyrophosphate amidotransferase (COG0034; EC 2.4.2.14): FE773_RS08520 (WP_138323812.1, 445 aa)
  5-phospho-beta-D-ribosylamine + L-glutamate + diphosphate = 5-phospho-alpha-D-ribose 1-diphosphate + L-glutamine + H2O
- PurD, Phosphoribosylamine-glycine ligase (COG0151; EC 6.3.4.13): FE773_RS06665 (WP_138323566.1, 421 aa)
  5-phospho-beta-D-ribosylamine + glycine + ATP = N(1)-(5-phospho-beta-D-ribosyl)glycinamide + ADP + phosphate + H(+)
- PurN, Folate-dependent phosphoribosylglycinamide formyltransferase (COG0299; EC 2.1.2.2): FE773_RS05990 (WP_138323465.1, 171 aa)
  N(1)-(5-phospho-beta-D-ribosyl)glycinamide + (6R)-10-formyltetrahydrofolate = N(2)-formyl-N(1)-(5-phospho-beta-D-ribosyl)glycinamide + (6S)-5,6,7,8-tetrahydrofolate + H(+)
- PurT, Formate-dependent phosphoribosylglycinamide formyltransferase (COG0027; EC 2.1.2.-): FE773_RS02465 (WP_138322983.1, 389 aa)
- PurU, Formyltetrahydrofolate hydrolase (COG0788; EC 3.5.1.10): FE773_RS03570 (WP_138323132.1, 275 aa)
  (6R)-10-formyltetrahydrofolate + H2O = (6S)-5,6,7,8-tetrahydrofolate + formate + H(+)
- PurL1, Phosphoribosylformylglycinamidine (FGAM) synthase, synthetase domain (COG0046; EC 6.3.5.3): FE773_RS06050 (WP_138323475.1, 740 aa)
  N(2)-formyl-N(1)-(5-phospho-beta-D-ribosyl)glycinamide + L-glutamine + ATP + H2O = 2-formamido-N(1)-(5-O-phospho-beta-D-ribosyl)acetamidine + L-glutamate + ADP + phosphate + H(+)
- PurL2, Phosphoribosylformylglycinamidine (FGAM) synthase, glutamine amidotransferase domain (COG0047; EC 6.3.5.3): FE773_RS04745 (WP_007475852.1, 222 aa)
  N(2)-formyl-N(1)-(5-phospho-beta-D-ribosyl)glycinamide + L-glutamine + ATP + H2O = 2-formamido-N(1)-(5-O-phospho-beta-D-ribosyl)acetamidine + L-glutamate + ADP + phosphate + H(+)
- PurS, Phosphoribosylformylglycinamidine (FGAM) synthase, PurS subunit (COG1828; EC 6.3.5.3): FE773_RS04750 (WP_007475854.1, 80 aa)
  N(2)-formyl-N(1)-(5-phospho-beta-D-ribosyl)glycinamide + L-glutamine + ATP + H2O = 2-formamido-N(1)-(5-O-phospho-beta-D-ribosyl)acetamidine + L-glutamate + ADP + phosphate + H(+)
- PurM, Phosphoribosylaminoimidazole (AIR) synthetase (COG0150; EC 6.3.3.1): FE773_RS00330 (WP_138322701.1, 328 aa)
  2-formamido-N(1)-(5-O-phospho-beta-D-ribosyl)acetamidine + ATP = 5-amino-1-(5-phospho-beta-D-ribosyl)imidazole + ADP + phosphate + H(+)
- PurE, Phosphoribosylcarboxyaminoimidazole (NCAIR) mutase (COG0041; EC 5.4.99.18): FE773_RS02720 (WP_007475484.1, 165 aa)
  5-carboxyamino-1-(5-phospho-D-ribosyl)imidazole + H(+) = 5-amino-1-(5-phospho-D-ribosyl)imidazole-4-carboxylate
- PurC, Phosphoribosylaminoimidazole-succinocarboxamide (SAICAR) synthase (COG0152; EC 6.3.2.6): FE773_RS04755 (WP_138323275.1, 233 aa)
  5-amino-1-(5-phospho-D-ribosyl)imidazole-4-carboxylate + L-aspartate + ATP = (2S)-2-[5-amino-1-(5-phospho-beta-D-ribosyl)imidazole-4-carboxamido]succinate + ADP + phosphate + 2 H(+)
- PurB, Adenylosuccinate lyase (COG0015; EC 4.3.2.2): FE773_RS00775 (WP_138322757.1, 446 aa)
  (1) N(6)-(1,2-dicarboxyethyl)-AMP = fumarate + AMP. (2) (2S)-2-[5-amino-1-(5-phospho-beta-D-ribosyl)imidazole-4-carboxamido]succinate = 5-amino-1-(5-phospho-beta-D-ribosyl)imidazole-4-carboxamide + fumarate
- PurH, Phosphoribosylaminoimidazolecarboxamide formyltransferase (AICAR transformylase) (COG0138; EC 2.1.2.3): FE773_RS06005 (WP_138323466.1, 504 aa)
  (6R)-10-formyltetrahydrofolate + 5-amino-1-(5-phospho-beta-D-ribosyl)imidazole-4-carboxamide = 5-formamido-1-(5-phospho-D-ribosyl)imidazole-4-carboxamide + (6S)-5,6,7,8-tetrahydrofolate
- PurA, Adenylosuccinate synthase (COG0104; EC 6.3.4.4): FE773_RS01645 (WP_217495532.1, 413 aa)
  IMP + L-aspartate + GTP = N(6)-(1,2-dicarboxyethyl)-AMP + GDP + phosphate + 2 H(+)
- GuaB, IMP dehydrogenase/GMP reductase (COG0516; EC 1.1.1.205): FE773_RS04870 (WP_138323292.1, 482 aa)
  IMP + NAD(+) + H2O = XMP + NADH + H(+)
- GuaA1, GMP synthase, glutamine amidotransferase domain (COG0518; EC 6.3.5.2): FE773_RS05685 (WP_138323417.1, 511 aa)
  XMP + L-glutamine + ATP + H2O = GMP + L-glutamate + AMP + diphosphate + 2 H(+)
- GuaA2, GMP synthase, PP-ATPase domain/subunit (COG0519; EC 6.3.5.2): FE773_RS05685 (WP_138323417.1, 511 aa)
  XMP + L-glutamine + ATP + H2O = GMP + L-glutamate + AMP + diphosphate + 2 H(+)
Not found in this genome: PurK (COG0026), PurP (COG1759), PurO (COG3363)
